Sulfate assimilation in Microbotryum silenes-dioicae

Class: Sulfur metabolism. Proteins placed by automatic annotation (unreviewed entries).

Member: adenylyl-sulfate kinase (EC 2.7.1.25); sulfate adenylyltransferase (EC 2.7.7.4). Genes: BQ5605_C010g06113 (BQ5605_C010G06113, A0A2X0LQM8)
  adenosine 5'-phosphosulfate + ATP = 3'-phosphoadenylyl sulfate + ADP + H(+) [RHEA:24152]
  sulfate + ATP + H(+) = adenosine 5'-phosphosulfate + diphosphate [RHEA:18133]
